AGORA2 Lactobacillus paraplantarum D2 1: Butanoate metabolism
Organism: Lactobacillus paraplantarum D2 1
3 reactions and 2 genes.
Reactions are grouped by the subsystem they have in other AGORA2 strains.

1. acetolactate decarboxylase (ACLDC), EC 4.1.1.5
   (S)-2-Acetolactate + H+ -> (R)-Acetoin + CO2  (cytoplasm)
   Genes: LPPLD21_RS02430

2. succinate-semialdehyde dehydrogenase (NAD), reversible (SSALxr), EC 1.2.1.16, 1.2.1.24
   H2O + NAD+ + Succinic semialdehyde <-> 2 H+ + NADH + Succinate  (cytoplasm)
   Genes: LPPLD21_RS07735

3. succinate-semialdehyde dehydrogenase (NADP), reversible (SSALyr), EC 1.2.1.16
   H2O + NADP+ + Succinic semialdehyde <-> 2 H+ + NADPH + Succinate  (cytoplasm)
   Genes: LPPLD21_RS07735

Genes: LPPLD21_RS02430, LPPLD21_RS07735